Organism: Blastomyces parvus. Proteins placed by automatic annotation (unreviewed entries).

Sub-pathway: L-alpha-aminoadipate from 2-oxoglutarate
Step 1 of 5: homocitrate synthase (EC 2.3.3.14). Genes: GX51_00814 (A0A2B7XJV4)
  acetyl-CoA + 2-oxoglutarate + H2O = (2R)-homocitrate + CoA + H(+) [RHEA:12929]
Step 3 of 5: homoaconitate hydratase (EC 4.2.1.36). Genes: GX51_02229 (A0A2B7XCY7)
  (2R,3S)-homoisocitrate = cis-homoaconitate + H2O [RHEA:15485]

Sub-pathway: L-lysine from L-alpha-aminoadipate (fungal route)
Step 1 of 3: L-aminoadipate-semialdehyde dehydrogenase (EC 1.2.1.31); L-2-aminoadipate reductase (EC 1.2.1.95). Genes: GX51_07891 (A0A2B7WIA2)
  (S)-2-amino-6-oxohexanoate + NAD(+) + H2O = L-2-aminoadipate + NADH + 2 H(+) [RHEA:12308]
  (S)-2-amino-6-oxohexanoate + AMP + diphosphate + NADP(+) = L-2-aminoadipate + NADPH + ATP + H(+) [RHEA:46936]
  (S)-2-amino-6-oxohexanoate + NADP(+) + H2O = L-2-aminoadipate + NADPH + 2 H(+) [RHEA:12304]
Step 3 of 3: saccharopine dehydrogenase (NAD(+), L-lysine-forming) (EC 1.5.1.7). Genes: GX51_00577 (A0A2B7XLF0)
  L-saccharopine + NAD(+) + H2O = L-lysine + 2-oxoglutarate + NADH + H(+) [RHEA:12440]

Pathway: L-lysine biosynthesis via AAA pathway (amino-acid biosynthesis) in Blastomyces parvus.
